One subsystem of EMBL GEMs Chryseobacterium angstadtii KM, a genome-scale metabolic model of Chryseobacterium angstadtii KM: 24 reactions and 21 genes.
The model file names no subsystems; reactions are grouped by the subsystem or pathway that their identifiers have in BiGG, VMH, KEGG or MetaCyc, so a group may be only a fragment of its pathway.

reaction | equation | compartment | EC | gene rule | PMID
Aspartate carbamoyltransferase | L-Aspartate + Carbamoyl phosphate → N-Carbamoyl-L-aspartate + H+ + Phosphate | cytosol | 2.1.3.2 | WP_048507295.1 | -
Dihydroorotase | (S)-Dihydroorotate + H2O ⇌ N-Carbamoyl-L-aspartate + H+ | cytosol | 3.5.2.3 | WP_048504679.1 or WP_048506764.1 | -
CTP synthase (glutamine) | ATP + L-Glutamine + H2O + UTP → ADP + CTP + L-Glutamate + 2 H+ + Phosphate | cytosol | 6.3.4.2 | WP_048508568.1 | -
Dihydoorotic acid dehydrogenase (quinone8) | (S)-Dihydroorotate + Ubiquinone-8 → Orotate + Ubiquinol-8 | cytosol | - | WP_048504976.1 | -
Orotate phosphoribosyltransferase | Orotidine 5'-phosphate + Diphosphate ⇌ Orotate + 5-Phospho-alpha-D-ribose 1-diphosphate | cytosol | 2.4.2.10 | WP_048506090.1 | -
Glutamine phosphoribosyldiphosphate amidotransferase | L-Glutamine + H2O + 5-Phospho-alpha-D-ribose 1-diphosphate → L-Glutamate + Diphosphate + 5-Phospho-beta-D-ribosylamine | cytosol | 2.4.2.14 | WP_048507027.1 | -
Phosphoribosylglycinamide synthase | ATP + Glycine + 5-Phospho-beta-D-ribosylamine ⇌ ADP + N1-(5-Phospho-D-ribosyl)glycinamide + H+ + Phosphate | cytosol | 6.3.4.13 | WP_048507356.1 | -
Phosphoribosylglycinamide formyltransferase | 10-Formyltetrahydrofolate + N1-(5-Phospho-D-ribosyl)glycinamide ⇌ N2-Formyl-N1-(5-phospho-D-ribosyl)glycinamide + H+ + 5,6,7,8-Tetrahydrofolate | cytosol | 2.1.2.2 | WP_048507358.1 | -
Phosphoribosylformylglycinamidine synthase | ATP + N2-Formyl-N1-(5-phospho-D-ribosyl)glycinamide + L-Glutamine + H2O → ADP + 2-(Formamido)-N1-(5-phospho-D-ribosyl)acetamidine + L-Glutamate + H+ + Phosphate | cytosol | 6.3.5.3 | WP_048506630.1 | -
Phosphoribosylaminoimidazole synthase | ATP + 2-(Formamido)-N1-(5-phospho-D-ribosyl)acetamidine → ADP + 5-amino-1-(5-phospho-D-ribosyl)imidazole + 2 H+ + Phosphate | cytosol | 6.3.3.1 | WP_048507359.1 | -
Phosphoribosylaminoimidazolecarboxamide formyltransferase | 10-Formyltetrahydrofolate + 5-Amino-1-(5-Phospho-D-ribosyl)imidazole-4-carboxamide ⇌ 5-Formamido-1-(5-phospho-D-ribosyl)imidazole-4-carboxamide + 5,6,7,8-Tetrahydrofolate | cytosol | 2.1.2.3 | WP_048507357.1 | -
IMP cyclohydrolase | H2O + IMP ⇌ 5-Formamido-1-(5-phospho-D-ribosyl)imidazole-4-carboxamide | cytosol | 3.5.4.10 | WP_048507357.1 | -
Dihydroorotic acid (menaquinone-8) | (S)-Dihydroorotate + Menaquinone 8 → Menaquinol 8 + Orotate | cytosol | - | WP_048504976.1 | -
Dihydoorotic acid dehydrogenase  irreversible | (S)-Dihydroorotate + O2 → Hydrogen peroxide + Orotate | cytosol | 1.3.99.11 | WP_048504976.1 | -
Orotidine-5'-phosphate decarboxylase | H+ + Orotidine 5'-phosphate → CO2 + UMP | cytosol | 4.1.1.23 | WP_048506090.1 | -
Phosphoribosylaminoimidazolesuccinocarboxamide synthase | 5-amino-1-(5-phospho-D-ribosyl)imidazole-4-carboxylate + L-Aspartate + ATP → (S)-2-[5-Amino-1-(5-phospho-D-ribosyl)imidazole-4-carboxamido]succinate + ADP + H+ + Phosphate | cytosol | 6.3.2.6 | WP_034705960.1 | -
Adenylosuccinate lyase | (S)-2-[5-Amino-1-(5-phospho-D-ribosyl)imidazole-4-carboxamido]succinate ⇌ 5-Amino-1-(5-Phospho-D-ribosyl)imidazole-4-carboxamide + Fumarate | cytosol | 4.3.2.2 | WP_048507134.1 | -
Adenylsuccinate lyase | N6-(1,2-Dicarboxyethyl)-AMP ⇌ AMP + Fumarate | cytosol | 4.3.2.2 | WP_048507134.1 | -
Adenylosuccinate synthase | L-Aspartate + GTP + IMP → N6-(1,2-Dicarboxyethyl)-AMP + GDP + 2 H+ + Phosphate | cytosol | 6.3.4.4 | WP_048505245.1 or WP_048506224.1 or WP_048508414.1 | -
Guanylate kinase  GMPdATP | DATP + GMP ⇌ DADP + GDP | cytosol | 2.7.4.8 | WP_048506072.1 | -
GMP reductase | GMP + 2 H+ + Nicotinamide adenine dinucleotide phosphate - reduced → IMP + Nicotinamide adenine dinucleotide phosphate + Ammonium | cytosol | 1.7.1.7 | WP_048505209.1 | -
IMP dehydrogenase | H2O + IMP + Nicotinamide adenine dinucleotide → H+ + Nicotinamide adenine dinucleotide - reduced + Xanthosine 5'-phosphate | cytosol | 1.1.1.205 | WP_048508362.1 | -
GMP synthase | ATP + Ammonium + Xanthosine 5'-phosphate → AMP + GMP + 2 H+ + Diphosphate | cytosol | 6.3.5.2 | WP_048507355.1 | -
GMP synthase | ATP + L-Glutamine + H2O + Xanthosine 5'-phosphate → AMP + L-Glutamate + GMP + 2 H+ + Diphosphate | cytosol | 6.3.5.2 | WP_048507355.1 | -

Subsystem: Purine and Pyrimidine Biosynthesis